AGORA2 Alistipes provencensis DSM 102308: Galactose metabolism
Organism: Alistipes provencensis DSM 102308
5 reactions and 24 genes.

1. b-galactosidase (LACZ), EC 3.2.1.23
   H2O + Lactose => D-Galactose + D-glucose  (cytosol)
   Genes: BN5935_RS14480 or BN5935_RS04575 or BN5935_RS14675 or BN5935_RS04040 or BN5935_RS03625 or BN5935_RS04990 or BN5935_RS06765 or BN5935_RS06590 or BN5935_RS06460 or BN5935_RS09115 or BN5935_RS03330 or BN5935_RS08390 or BN5935_RS03310 or BN5935_RS01645 or BN5935_RS14360 or BN5935_RS06570 or BN5935_RS09740 or BN5935_RS06600 or BN5935_RS09095 or BN5935_RS08320 or BN5935_RS06605

2. Galactokinase (GALK), EC 2.7.1.6
   ATP + D-Galactose => ADP + D-galactopyranose 1-phosphate + H+  (cytosol)
   Genes: BN5935_RS09330

3. UDPglucose-Hexose-1-Phosphate Uridylyltransferase (UGLT), EC 2.7.7.12
   D-galactopyranose 1-phosphate + UDPglucose <=> D-Glucose 1-phosphate + UDP-D-galactose(2-)  (cytosol)

4. UTP-glucose-1-phosphate uridylyltransferase (irreversible) (GALUi), EC 2.7.7.64, 2.7.7.9
   D-Glucose 1-phosphate + H+ + UTP => Diphosphate + UDPglucose  (cytosol)

5. UDPglucose 4-Epimerase (UDPG4E), EC 5.1.3.2
   UDPglucose <=> UDP-D-galactose(2-)  (cytosol)
   Genes: BN5935_RS04590 or BN5935_RS03210